EMBL GEMs Anditalea andensis LY1: Pentose phosphate pathway
Organism: Anditalea andensis LY1
11 reactions and 11 genes.
The model file names no subsystems; reactions are grouped by the subsystem or pathway that their identifiers have in BiGG, VMH, KEGG or MetaCyc, so a group may be only a fragment of its pathway.

- 2-Dehydro-3-deoxy-D-gluconate 6-phosphate => Glyceraldehyde 3-phosphate + Pyruvate in the cytosol. 2-dehydro-3-deoxy-phosphogluconate aldolase (EC 4.1.2.55), encoded by WP_035068697.1.
- Glyceraldehyde 3-phosphate + Sedoheptulose 7-phosphate <=> D-Erythrose 4-phosphate + D-Fructose 6-phosphate in the cytosol. Transaldolase (EC 2.2.1.2), encoded by WP_035073987.1.
- Sedoheptulose 1,7-bisphosphate <=> Dihydroxyacetone phosphate + D-Erythrose 4-phosphate in the cytosol. Sedoheptulose 1,7-bisphosphate D-glyceraldehyde-3-phosphate-lyase (EC 4.1.2.13), encoded by WP_035070201.1.
- D-Erythrose 4-phosphate + D-Xylulose 5-phosphate <=> D-Fructose 6-phosphate + Glyceraldehyde 3-phosphate in the cytosol. Transketolase (EC 2.2.1.1), encoded by WP_035069972.1 and WP_035070186.1.
- Alpha-D-Ribose 5-phosphate + D-Xylulose 5-phosphate <=> Glyceraldehyde 3-phosphate + Sedoheptulose 7-phosphate in the cytosol. Transketolase (EC 2.2.1.1), encoded by WP_035069972.1 and WP_035070186.1.
- ATP + Sedoheptulose 7-phosphate => ADP + H+ + Sedoheptulose 1,7-bisphosphate in the cytosol. Phosphofructokinase (s7p) (EC 2.7.1.11), encoded by WP_035076851.1.
- D-Glucose 6-phosphate + NADP+ <=> 6-phospho-D-glucono-1,5-lactone + H+ + NADPH in the cytosol. Glucose 6-phosphate dehydrogenase (EC 1.1.1.49), encoded by WP_035074014.1.
- 6-phospho-D-glucono-1,5-lactone + H2O => 6-Phospho-D-gluconate + H+ in the cytosol. 6-phosphogluconolactonase (EC 3.1.1.31), encoded by WP_035074016.1.
- 6-Phospho-D-gluconate + NADP+ => CO2 + NADPH + D-Ribulose 5-phosphate in the cytosol. Phosphogluconate dehydrogenase (EC 1.1.1.44), encoded by WP_035074000.1.
- D-Ribulose 5-phosphate <=> D-Xylulose 5-phosphate in the cytosol. Ribulose 5-phosphate 3-epimerase (EC 5.1.3.1), encoded by WP_035072695.1.
- Alpha-D-Ribose 5-phosphate <=> D-Ribulose 5-phosphate in the cytosol. Ribose-5-phosphate isomerase (EC 5.3.1.6), encoded by WP_035078554.1.